Pathway: ABC transporters - Sulfurihydrogenibium azorense
KEGG pathway saf02010
Organism: Sulfurihydrogenibium azorense (Prokaryotes > Bacteria > Aquificota > Sulfurihydrogenibium)
Genes are placed on KEGG's reference pathway by orthology. The organism may not use every step.
Class: Environmental Information Processing > Membrane transport

The ATP-binding cassette (ABC) transporters form one of the largest known protein families, and are widespread in bacteria, archaea, and eukaryotes. They couple ATP hydrolysis to active transport of a wide variety of substrates such as ions, sugars, lipids, sterols, peptides, proteins, and drugs. The structure of a prokaryotic ABC transporter usually consists of three components; typically two integral membrane proteins each having six transmembrane segments, two peripheral proteins that bind and hydrolyze ATP, and a periplasmic (or lipoprotein) substrate-binding protein. Many of the genes for the three components form operons as in fact observed in many bacterial and archaeal genomes. On the other hand, in a typical eukaryotic ABC transporter, the membrane spanning protein and the ATP-binding protein are fused, forming a multi-domain protein with the membrane-spanning domain (MSD) and the nucleotide-binding domain (NBD).

## Interactions and regulation (reference wiring, genes placed by orthology)
- Orthophosphate is linked to the complex of pstB + pstA + pstC + pstS (relation type not given).
- Molybdate is linked to the complex of SULAZ_0044 [modC] + modB + modA (relation type not given).
- Lipoprotein is linked to the complex of lolD/SULAZ_1363 [lolD] + SULAZ_0307 [lolC_E_F]/SULAZ_1364 [lolC_E_F] (relation type not given).
- Lipopolysaccharide is linked to the complex of SULAZ_1435 [lptB] + SULAZ_0480 [lptG] + SULAZ_0170 [lptF] (relation type not given).
- Phospholipid is linked to the complex of SULAZ_1668 [mlaF] + SULAZ_0478 [mlaE] + SULAZ_0498 [mlaD] (relation type not given).
- Zinc cation is linked to the complex of SULAZ_1095 [znuC] + SULAZ_1096 [znuB] + SULAZ_1578 [znuA] (relation type not given).
- Cobalt ion is linked to the complex of SULAZ_0743 [cbiQ] + SULAZ_0742 [cbiM] + SULAZ_0744 [cbiO] (relation type not given).
- Nickel is linked to the complex of SULAZ_0743 [cbiQ] + SULAZ_0742 [cbiM] + SULAZ_0744 [cbiO] + SULAZ_0739 [cbiK] (relation type not given).

## Genes
- modA (SULAZ_0049): molybdate ABC transporter, periplasmic molybdate-binding protein [K02020]
- modB (SULAZ_0046): molybdate ABC transporter, permease protein [K02018]
- SULAZ_0044: spermidine/putrescine import ATP-binding protein PotA [K02017; EC 7.3.2.5]
- SULAZ_0498: mce related protein [K02067]
- SULAZ_0478: putative toluene tolerance protein Ttg2B [K02066]
- SULAZ_1668: methionine import ATP-binding protein MetN [K02065]
- pstS (SULAZ_1291): phosphate ABC transporter, phosphate-binding protein PstS [K02040]
- pstC (SULAZ_1290): phosphate ABC transporter, permease protein PstC [K02037]
- pstA (SULAZ_1289): phosphate ABC transporter, permease protein PstA [K02038]
- pstB (SULAZ_1288): phosphate ABC transporter, ATP-binding protein [K02036; EC 7.3.2.1]
- SULAZ_1578: high-affinity Zinc uptake system protein ZnuA [K09815]
- SULAZ_1096: ABC-3 protein [K09816]
- SULAZ_1095: manganese transport system ATP-binding protein MntA [K09817; EC 7.2.2.20]
- SULAZ_0742: CbiM [K02007]
- SULAZ_0743: hypothetical protein [K02008]
- SULAZ_0744: cobalt import ATP-binding protein CbiO 2 [K02006]
- SULAZ_0739: conserved hypothetical protein [K10094]
- SULAZ_0740: conserved hypothetical protein [K16915]
- SULAZ_0307: lipoprotein releasing system, transmembrane protein, LolC/E family [K09808]
- SULAZ_1364: ABC-type transport system [K09808]
- lolD (SULAZ_0308): ABC transporter, ATP-binding protein [K09810; EC 7.6.2.-]
- SULAZ_1363: lipoprotein-releasing system ATP-binding protein LolD [K09810; EC 7.6.2.-]
- SULAZ_0170: putative permease, YjgP/YjgQ family [K07091]
- SULAZ_0480: putative permease, YjgP/YjgQ family [K11720]
- SULAZ_1435: ABC transporter [K06861; EC 7.5.2.5]
- SULAZ_1086: ABC transporter [K11085; EC 7.5.2.6]
